Protein homeostasis > ubiquitin-proteasome system > ubiquitin-fold protein conjugation > ubiquitin conjugation (ubiquitylation) > ubiquitin-ligase E3 activities > RING-domain E3 ligase activities > RING-H2-class ligase activities > ATL-subclass ligase
Oropetium thomaeum, MapMan bin assignment (PLAZA 5.0)

Identifier: 19.2.2.1.4.3.3.1
Parent bin: Protein homeostasis > ubiquitin-proteasome system > ubiquitin-fold protein conjugation > ubiquitin conjugation (ubiquitylation) > ubiquitin-ligase E3 activities > RING-domain E3 ligase activities > RING-H2-class ligase activities

Genes assigned to this bin (65):
Ot_Chr10_g18156, Ot_Chr10_g24034, Ot_Chr1_g02481, Ot_Chr1_g02522, Ot_Chr1_g02523, Ot_Chr1_g02524, Ot_Chr1_g04173, Ot_Chr1_g04180, Ot_Chr1_g04277, Ot_Chr1_g04460, Ot_Chr1_g04672, Ot_Chr1_g11330, Ot_Chr1_g11462, Ot_Chr1_g19385, Ot_Chr1_g20128, Ot_Chr1_g21042, Ot_Chr1_g21105, Ot_Chr1_g21149, Ot_Chr1_g22015, Ot_Chr1_gn31450, Ot_Chr1_gn31907, Ot_Chr2_g05624, Ot_Chr2_g05628, Ot_Chr2_g05957, Ot_Chr2_g06506,
Ot_Chr2_g10958, Ot_Chr2_g16250, Ot_Chr2_g17259, Ot_Chr2_g17281, Ot_Chr2_g17706, Ot_Chr2_g17708, Ot_Chr2_gn32495, Ot_Chr2_gn32499, Ot_Chr2_gn33446, Ot_Chr3_g12554, Ot_Chr3_g22863, Ot_Chr3_gn34189, Ot_Chr3_gn34430, Ot_Chr4_g00093, Ot_Chr4_g00094, Ot_Chr4_g00324, Ot_Chr4_g07803, Ot_Chr4_g19738, Ot_Chr5_g03038, Ot_Chr5_gn35943, Ot_Chr5_gn36531, Ot_Chr5_gn36634, Ot_Chr6_g01430, Ot_Chr6_g01497, Ot_Chr6_g01534,
Ot_Chr6_g20745, Ot_Chr6_g20747, Ot_Chr6_g20799, Ot_Chr6_gn36995, Ot_Chr7_g10562, Ot_Chr7_g13314, Ot_Chr7_gn38160, Ot_Chr7_gn38175, Ot_Chr9_g02189, Ot_Chr9_g14540, Ot_Chr9_g20375, Ot_Chr9_gn39477, Ot_Un197_g28013, Ot_Un1_g16399, Ot_Un76_gn41103
